Sucrose metabolism in Pseudolactococcus plantarum

Class: Glycan biosynthesis. Proteins placed by automatic annotation (unreviewed entries).

Other members. Genes: RU87_GL001612 (A0A2A5RZV3), RU87_GL001062 (A0A2A5S1N0), RU87_GL001027 (A0A2A5S1R3)
